Regulon: maker-scaffold4640-augustus-gene-0.24 targets
Species: Eragrostis tef
Database: PlantRegMap
Method: promoter motif matches that lie in conserved elements or pass the FunTFBS conservation filter

Targets with a functional binding site (FunTFBS) (13):
snap_masked-scaffold692-abinit-gene-1.13, maker-scaffold616-augustus-gene-1.35, maker-scaffold4627-snap-gene-1.46, maker-scaffold11985-snap-gene-0.17, maker-scaffold2204-augustus-gene-1.27, snap_masked-scaffold35-abinit-gene-0.12, maker-scaffold7284-snap-gene-1.25, augustus_masked-scaffold9638-abinit-gene-0.2, maker-scaffold5973-snap-gene-0.39, maker-scaffold119-augustus-gene-2.38, maker-scaffold5311-snap-gene-3.12, snap_masked-scaffold931-abinit-gene-1.16, maker-scaffold2730-snap-gene-0.38

Targets with a motif in a conserved element (37):
augustus_masked-scaffold10002-abinit-gene-0.2, augustus_masked-scaffold1057-abinit-gene-2.10, augustus_masked-scaffold5347-abinit-gene-1.1, maker-scaffold10422-augustus-gene-0.28, maker-scaffold110-augustus-gene-1.27, maker-scaffold12892-snap-gene-0.47, maker-scaffold13065-snap-gene-0.31, maker-scaffold1314-augustus-gene-3.44, maker-scaffold137-augustus-gene-0.27, maker-scaffold1642-augustus-gene-1.18, maker-scaffold1825-snap-gene-0.29, maker-scaffold2923-augustus-gene-2.24, maker-scaffold2975-augustus-gene-3.34, maker-scaffold3116-augustus-gene-2.41, maker-scaffold3643-augustus-gene-1.9, maker-scaffold3908-augustus-gene-2.25, maker-scaffold3908-augustus-gene-2.26, maker-scaffold4112-augustus-gene-0.18, maker-scaffold5154-snap-gene-0.36, maker-scaffold5326-augustus-gene-0.16, maker-scaffold6167-augustus-gene-1.20, maker-scaffold6412-augustus-gene-0.21, maker-scaffold655-snap-gene-0.30, maker-scaffold716-augustus-gene-0.11, maker-scaffold7161-augustus-gene-0.22,
maker-scaffold7347-augustus-gene-1.35, maker-scaffold7922-snap-gene-0.48, maker-scaffold816-augustus-gene-2.16, maker-scaffold914-snap-gene-0.42, maker-scaffold929-snap-gene-0.25, maker-scaffold9972-snap-gene-0.50, snap_masked-scaffold12892-abinit-gene-0.24, snap_masked-scaffold187-abinit-gene-0.9, snap_masked-scaffold3854-abinit-gene-1.11, snap_masked-scaffold4124-abinit-gene-0.8, snap_masked-scaffold5744-abinit-gene-1.7, snap_masked-scaffold8096-abinit-gene-0.28
